STAT3 nuclear events downstream of ALK signaling

Organism: Bos taurus
Source: Reactome R-BTA-9701898

Inferred computationally, by protein orthology, from the curated human pathway; names of forms and residue numbers follow that pathway's proteins.

Part of: Signaling by ALK

PMID: 25342631, 29873274, 27879258

Steps in order:

(1) p-Y705,S727 STAT3 is acetylated
p-Y705,S727-STAT3 dimer + Ac-CoA → CoA + AcK685- p-Y705,S727-STAT3 dimer
Compartment: nucleoplasm
Enzyme or catalyst: EP300, protein-lysine-acetyltransferase activity (EC 2.3.1.48)
Where:
  p-Y705,S727-STAT3 dimer = complex of 2 phospho-STAT3(1-770) {O-phospho-L-serine at 727, O4'-phospho-L-tyrosine at 705}
  Ac-CoA = acetyl-CoA(4-)
  CoA = coenzyme A(4-)
  AcK685- p-Y705,S727-STAT3 dimer = complex of 2 phospho-STAT3(1-770) {O-phospho-L-serine at 727, O4'-phospho-L-tyrosine at 705, N6-acetyl-L-lysine at 685}
PMID: 15653507
Follows, from another pathway: p-Y705, p-S727 STAT3 dimer translocates to the nucleus (in Signaling by ALK)
Leads to: step 2

(2) HDACs deacetylate p-STAT3 dimers
H2O + AcK685- p-Y705,S727-STAT3 dimer → p-Y705,S727-STAT3 dimer + CH3COO-
Compartment: nucleoplasm
Enzyme or catalyst: Histone deacetylase, protein lysine deacetylase activity (EC 2.3.1.286)
Where:
  CH3COO- = acetic acid
  Histone deacetylase = any of HDAC1, HDAC2, HDAC3
PMID: 15653507

Participating genes (5): EP300, HDAC1, HDAC2, HDAC3, STAT3